Glycine biosynthesis in Rhodobium orientis

Class: Amino-acid biosynthesis. Proteins placed by automatic annotation (unreviewed entries).

Sub-pathway: glycine from L-serine
Step 1 of 1: glycine hydroxymethyltransferase (EC 2.1.2.1). Genes: glyA (CH339_10145, A0A327JPZ3)
  (6R)-5,10-methylene-5,6,7,8-tetrahydrofolate + glycine + H2O = (6S)-5,6,7,8-tetrahydrofolate + L-serine [RHEA:15481]
